MapMan bin: Protein modification > phosphorylation > protein serine/threonine phosphatase superfamily > PPP Fe-Zn-dependent phosphatase families
Species: Glycine max
Database: MapMan bin assignment (MapMan store resource 533)
Identifier: 18.4.25.1
Parent bin: Protein modification > phosphorylation > protein serine/threonine phosphatase superfamily
Child terms with annotated genes: Protein modification > phosphorylation > protein serine/threonine phosphatase superfamily > PPP Fe-Zn-dependent phosphatase families > PP1-class phosphatase complex (17); Protein modification > phosphorylation > protein serine/threonine phosphatase superfamily > PPP Fe-Zn-dependent phosphatase families > PP2A-class  phosphatase complexes (49); Protein modification > phosphorylation > protein serine/threonine phosphatase superfamily > PPP Fe-Zn-dependent phosphatase families > PP4-class phosphatase complex (8); Protein modification > phosphorylation > protein serine/threonine phosphatase superfamily > PPP Fe-Zn-dependent phosphatase families > PP5-class phosphatase (2); Protein modification > phosphorylation > protein serine/threonine phosphatase superfamily > PPP Fe-Zn-dependent phosphatase families > PP6-class phosphatase (4); Protein modification > phosphorylation > protein serine/threonine phosphatase superfamily > PPP Fe-Zn-dependent phosphatase families > PP7-class phosphatase (4); Protein modification > phosphorylation > protein serine/threonine phosphatase superfamily > PPP Fe-Zn-dependent phosphatase families > PPKL-class phosphatase (BSU/BSL) (6); Protein modification > phosphorylation > protein serine/threonine phosphatase superfamily > PPP Fe-Zn-dependent phosphatase families > Shewanella-like phosphatase (SLP) (3)

Protein modification > phosphorylation > protein serine/threonine phosphatase superfamily > PPP Fe-Zn-dependent phosphatase families > PP1-class phosphatase complex (17):
LOC100783178, LOC100791655, LOC100782492, LOC100781548, LOC100813763, LOC100805030, LOC100811593, LOC100803420, LOC100790490, LOC100808597, LOC100780047, LOC100804212, LOC100794578, LOC100807069, LOC100816262, LOC100799218, LOC100813792

Protein modification > phosphorylation > protein serine/threonine phosphatase superfamily > PPP Fe-Zn-dependent phosphatase families > PP2A-class  phosphatase complexes (49):
LOC100788774, LOC100812326, LOC100801108, LOC100794029, LOC100798308, LOC100817449, LOC100793000, LOC100814349, LOC100775273, LOC100790801, LOC100785874, LOC100799748, LOC100789058, glyma.04g122500, LOC100799440, LOC100784312, LOC100804366, LOC100807329, LOC100782279, LOC100811658, LOC100814538, LOC100795277, LOC100792998, LOC100789934, LOC100806230,
LOC100796862, LOC100802007, LOC100808283, LOC100776298, LOC100795137, LOC100807531, LOC100799449, LOC100798842, LOC100786778, LOC100781098, LOC100815724, LOC100775767, glyma.10g070400, LOC100798408, LOC100795156, LOC100783950, LOC100819623, LOC100807697, LOC100814863, LOC100775812, LOC100811438, LOC100781390, LOC100797758, LOC100786941

Protein modification > phosphorylation > protein serine/threonine phosphatase superfamily > PPP Fe-Zn-dependent phosphatase families > PP4-class phosphatase complex (8):
- LOC100527622 (uncharacterized LOC100527622)
- LOC100808669 (serine/threonine-protein phosphatase 4 regulatory subunit 3)
- LOC100775758 (serine/threonine-protein phosphatase 4 regulatory subunit 3)
- LOC100803269 (serine/threonine-protein phosphatase 4 regulatory subunit 2-like)
- LOC100802657 (serine/threonine-protein phosphatase 4 regulatory subunit 3A)
- LOC100802639 (serine/threonine-protein phosphatase PP-X isozyme 2-like)
- LOC100786790 (serine/threonine-protein phosphatase 4 regulatory subunit 3)
- LOC100808198 (serine/threonine-protein phosphatase PP-X isozyme 2)

Protein modification > phosphorylation > protein serine/threonine phosphatase superfamily > PPP Fe-Zn-dependent phosphatase families > PP5-class phosphatase (2):
- LOC100806083 (serine/threonine-protein phosphatase 5)
- LOC100820099 (serine/threonine-protein phosphatase 5)

Protein modification > phosphorylation > protein serine/threonine phosphatase superfamily > PPP Fe-Zn-dependent phosphatase families > PP6-class phosphatase (4):
LOC100805081 LOC100811413 LOC100811943 LOC100820006

Protein modification > phosphorylation > protein serine/threonine phosphatase superfamily > PPP Fe-Zn-dependent phosphatase families > PP7-class phosphatase (4):
- LOC100779241 (serine/threonine-protein phosphatase 7)
- LOC100802851 (serine/threonine-protein phosphatase 7)
- LOC100810695 (serine/threonine-protein phosphatase 7)
- glyma.15g025700

Protein modification > phosphorylation > protein serine/threonine phosphatase superfamily > PPP Fe-Zn-dependent phosphatase families > PPKL-class phosphatase (BSU/BSL) (6):
glyma.u010500, LOC100776048, LOC100788485, LOC100790406, LOC100805538, LOC100809465

Protein modification > phosphorylation > protein serine/threonine phosphatase superfamily > PPP Fe-Zn-dependent phosphatase families > Shewanella-like phosphatase (SLP) (3):
LOC100778298, LOC100802106, LOC100804302
